Organism: Desulfitobacterium metallireducens DSM 15288. Proteins placed by automatic annotation (unreviewed entries).

Sub-pathway: 2-hydroxy-3-oxobutyl phosphate from D-ribulose 5-phosphate
Step 1 of 1: 3,4-dihydroxy-2-butanone-4-phosphate synthase (EC 4.1.99.12); GTP cyclohydrolase II (EC 3.5.4.25). Genes: ribBA (DESME_07290, W0ECT9)
  D-ribulose 5-phosphate = (2S)-2-hydroxy-3-oxobutyl phosphate + formate + H(+) [RHEA:18457]
  GTP + 4 H2O = 2,5-diamino-6-hydroxy-4-(5-phosphoribosylamino)-pyrimidine + formate + 2 phosphate + 3 H(+) [RHEA:23704]

Sub-pathway: 5-amino-6-(D-ribitylamino)uracil from GTP
Step 2 of 4: diaminohydroxyphosphoribosylaminopyrimidine deaminase (EC 3.5.4.26); 5-amino-6-(5-phosphoribosylamino)uracil reductase (EC 1.1.1.193). Genes: DESME_07300 (W0EBI2)
  2,5-diamino-6-hydroxy-4-(5-phosphoribosylamino)-pyrimidine + H2O + H(+) = 5-amino-6-(5-phospho-D-ribosylamino)uracil + NH4(+) [RHEA:21868]
  5-amino-6-(5-phospho-D-ribitylamino)uracil + NADP(+) = 5-amino-6-(5-phospho-D-ribosylamino)uracil + NADPH + H(+) [RHEA:17845]

Sub-pathway: riboflavin from 2-hydroxy-3-oxobutyl phosphate and 5-amino-6-(D-ribitylamino)uracil
Step 1 of 2: 6,7-dimethyl-8-ribityllumazine synthase (EC 2.5.1.78). Genes: ribH (DESME_07285, W0E7Q3)
  (2S)-2-hydroxy-3-oxobutyl phosphate + 5-amino-6-(D-ribitylamino)uracil = 6,7-dimethyl-8-(1-D-ribityl)lumazine + phosphate + 2 H2O + H(+) [RHEA:26152]

Pathway: riboflavin biosynthesis (cofactor biosynthesis) in Desulfitobacterium metallireducens DSM 15288.
